Organism: Algoriphagus boseongensis. Proteins placed by automatic annotation (unreviewed entries).

Sub-pathway: FMN from riboflavin (ATP route)
Step 1 of 1: riboflavin kinase (EC 2.7.1.26); FAD synthase (EC 2.7.7.2). Genes: DFQ04_0914 (A0A4V3D2I7)
  riboflavin + ATP = FMN + ADP + H(+) [RHEA:14357]
  FMN + ATP + H(+) = FAD + diphosphate [RHEA:17237]

Pathway: FMN biosynthesis (cofactor biosynthesis) in Algoriphagus boseongensis.
